# Tyrosine metabolism - Candidatus Enterococcus lemimoniae 12C11_DIV0727
KEGG pathway elem00350
Organism: Candidatus Enterococcus lemimoniae 12C11_DIV0727
The steps and any description are KEGG's general ones. This genome's genes are matched to them by orthology.
Only part of this genome's gene assignments is listed here.
Class: Metabolism > Amino acid metabolism

Reactions
* 3,4-Dihydroxyphenylethyleneglycol <=> 3,4-Dihydroxymandelaldehyde. 3,4-Dihydroxyphenylethyleneglycol + NAD+ <=> 3,4-Dihydroxymandelaldehyde + NADH + H+ (R04880, EC 1.1.1.1). Catalysed by acetaldehyde dehydrogenase / alcohol dehydrogenase: A5866_002849.
